Organism: Rhizobium gallicum bv. gallicum R602sp. Proteins placed by automatic annotation (unreviewed entries).

Sub-pathway: L-histidine from 5-phospho-alpha-D-ribose 1-diphosphate
Step 1 of 9: ATP phosphoribosyltransferase (EC 2.4.2.17). Genes: hisG (RGR602_CH00878, A0A0B4WXF8)
  1-(5-phospho-beta-D-ribosyl)-ATP + diphosphate = 5-phospho-alpha-D-ribose 1-diphosphate + ATP [RHEA:18473]
Step 2 of 9: phosphoribosyl-ATP diphosphatase (EC 3.6.1.31). Genes: hisE (RGR602_CH00042, A0A0B4WXW2)
  1-(5-phospho-beta-D-ribosyl)-ATP + H2O = 1-(5-phospho-beta-D-ribosyl)-5'-AMP + diphosphate + H(+) [RHEA:22828]
Step 3 of 9: phosphoribosyl-AMP cyclohydrolase (EC 3.5.4.19); phosphoribosyl-ATP diphosphatase (EC 3.6.1.31). Genes: hisI (RGR602_CH02002, A0A0B4X469)
  1-(5-phospho-beta-D-ribosyl)-5'-AMP + H2O = 1-(5-phospho-beta-D-ribosyl)-5-[(5-phospho-beta-D-ribosylamino)methylideneamino]imidazole-4-carboxamide [RHEA:20049]
  1-(5-phospho-beta-D-ribosyl)-ATP + H2O = 1-(5-phospho-beta-D-ribosyl)-5'-AMP + diphosphate + H(+) [RHEA:22828]
Step 4 of 9: 1-(5-phosphoribosyl)-5-[(5-phosphoribosylamino)methylideneamino]imidazole-4-carboxamide isomerase (EC 5.3.1.16). Genes: hisA (RGR602_CH00044, A0A0B4WYW6)
  1-(5-phospho-beta-D-ribosyl)-5-[(5-phospho-beta-D-ribosylamino)methylideneamino]imidazole-4-carboxamide = 5-[(5-phospho-1-deoxy-D-ribulos-1-ylimino)methylamino]-1-(5-phospho-beta-D-ribosyl)imidazole-4-carboxamide [RHEA:15469]
Step 5 of 9: imidazole glycerol-phosphate synthase (EC 4.3.2.10). Genes: hisF (RGR602_CH00043, A0A0B4WWM6)
  5-[(5-phospho-1-deoxy-D-ribulos-1-ylimino)methylamino]-1-(5-phospho-beta-D-ribosyl)imidazole-4-carboxamide + L-glutamine = D-erythro-1-(imidazol-4-yl)glycerol 3-phosphate + 5-amino-1-(5-phospho-beta-D-ribosyl)imidazole-4-carboxamide + L-glutamate + H(+) [RHEA:24793]
Step 5 of 9: imidazole glycerol-phosphate synthase (EC 4.3.2.10); glutaminase (EC 3.5.1.2). Genes: hisH (RGR602_CH00045, A0A0B4WYL5)
  5-[(5-phospho-1-deoxy-D-ribulos-1-ylimino)methylamino]-1-(5-phospho-beta-D-ribosyl)imidazole-4-carboxamide + L-glutamine = D-erythro-1-(imidazol-4-yl)glycerol 3-phosphate + 5-amino-1-(5-phospho-beta-D-ribosyl)imidazole-4-carboxamide + L-glutamate + H(+) [RHEA:24793]
  L-glutamine + H2O = L-glutamate + NH4(+) [RHEA:15889]
Step 6 of 9: imidazoleglycerol-phosphate dehydratase (EC 4.2.1.19). Genes: hisB (RGR602_CH00047, A0A0B4WXW6)
  D-erythro-1-(imidazol-4-yl)glycerol 3-phosphate = 3-(imidazol-4-yl)-2-oxopropyl phosphate + H2O [RHEA:11040]
Step 7 of 9: histidinol-phosphate transaminase (EC 2.6.1.9). Genes: hisC-2 (RGR602_CH03731, A0A0B4X790), hisC-3 (RGR602_PB00225, A0A0B4XB36)
  L-histidinol phosphate + 2-oxoglutarate = 3-(imidazol-4-yl)-2-oxopropyl phosphate + L-glutamate [RHEA:23744]
Step 8 of 9: histidinol-phosphatase (EC 3.1.3.15). Genes: RGR602_CH03472 (A0A0B4X7Q9)
  L-histidinol phosphate + H2O = L-histidinol + phosphate [RHEA:14465]
Step 9 of 9: histidinol dehydrogenase (EC 1.1.1.23). Genes: hisD-1 (RGR602_CH00628, A0A0B4X0E5)
  L-histidinol + 2 NAD(+) + H2O = L-histidine + 2 NADH + 3 H(+) [RHEA:20641]

Not placed at a step:
Other members. Genes: hisZ (RGR602_CH00877, A0A0B4X102)

Pathway: L-histidine biosynthesis (amino-acid biosynthesis) in Rhizobium gallicum bv. gallicum R602sp.
